L-proline biosynthesis in Candidatus Macondimonas diazotrophica

Class: Amino-acid biosynthesis. Proteins placed by automatic annotation (unreviewed entries).

Sub-pathway: L-glutamate 5-semialdehyde from L-glutamate
Step 1 of 2: glutamate 5-kinase (EC 2.7.2.11). Genes: proB (E4680_03980, A0A4Z0FBE8)
  L-glutamate + ATP = L-glutamyl 5-phosphate + ADP [RHEA:14877]
Step 2 of 2: glutamate-5-semialdehyde dehydrogenase (EC 1.2.1.41). Genes: proA (E4680_01775, A0A4Z0FDY4)
  L-glutamate 5-semialdehyde + phosphate + NADP(+) = L-glutamyl 5-phosphate + NADPH + H(+) [RHEA:19541]

Sub-pathway: L-proline from L-glutamate 5-semialdehyde
Step 1 of 1: pyrroline-5-carboxylate reductase (EC 1.5.1.2). Genes: proC (E4680_11105, A0A4Z0F7P4)
  L-proline + NAD(+) = (S)-1-pyrroline-5-carboxylate + NADH + 2 H(+) [RHEA:14105]
  L-proline + NADP(+) = (S)-1-pyrroline-5-carboxylate + NADPH + 2 H(+) [RHEA:14109]
